Organism: Indibacter alkaliphilus LW1. Proteins placed by automatic annotation (unreviewed entries).

Sub-pathway: L-isoleucine from 2-oxobutanoate
Step 1 of 4: acetolactate synthase (EC 2.2.1.6). Genes: A33Q_0554 (S2DKG8), A33Q_0553 (S2EB61)
  2 pyruvate + H(+) = (2S)-2-acetolactate + CO2 [RHEA:25249]
Step 3 of 4: dihydroxy-acid dehydratase (EC 4.2.1.9). Genes: ilvD (A33Q_0552, S2DKU7)
  (2R)-2,3-dihydroxy-3-methylbutanoate = 3-methyl-2-oxobutanoate + H2O [RHEA:24809]
  (2R,3R)-2,3-dihydroxy-3-methylpentanoate = (S)-3-methyl-2-oxopentanoate + H2O [RHEA:27694]
Step 4 of 4: branched-chain-amino-acid transaminase (EC 2.6.1.42). Genes: A33Q_3086 (S2D9Y7)
  L-leucine + 2-oxoglutarate = 4-methyl-2-oxopentanoate + L-glutamate [RHEA:18321]
  L-valine + 2-oxoglutarate = 3-methyl-2-oxobutanoate + L-glutamate [RHEA:24813]
  L-isoleucine + 2-oxoglutarate = (S)-3-methyl-2-oxopentanoate + L-glutamate [RHEA:24801]

Not placed at a step:
Other members. Genes: A33Q_0555 (S2DQQ8)

Pathway: L-isoleucine biosynthesis (amino-acid biosynthesis) in Indibacter alkaliphilus LW1.
